RNA polymerase in Methyloradius palustris Zm11

Genome GCF_019703875.1 (Betaproteobacteria); 8 of 16 orthologous groups present.

- RpoA, DNA-directed RNA polymerase, alpha subunit/40 kD subunit (COG0202): ZMTM_RS01605 (WP_221764605.1, 327 aa)
- RpoB, DNA-directed RNA polymerase, beta subunit/140 kD subunit (COG0085): ZMTM_RS01445 (WP_221764576.1, 1390 aa)
- RpoC, DNA-directed RNA polymerase, beta' subunit/160 kD subunit (COG0086): ZMTM_RS01450 (WP_221764577.1, 1411 aa)
- RpoD, DNA-directed RNA polymerase, sigma subunit (sigma70/sigma32) (COG0568): ZMTM_RS03850 (WP_221765007.1, 285 aa), ZMTM_RS11635 (WP_221764004.1, 637 aa)
- RpoE, DNA-directed RNA polymerase specialized sigma subunit, sigma24 family (COG1595): ZMTM_RS01095 (WP_221764516.1, 196 aa), ZMTM_RS04060 (WP_221765045.1, 170 aa), ZMTM_RS04065 (WP_221765046.1, 170 aa), ZMTM_RS05295 (WP_221765261.1, 185 aa), ZMTM_RS07285 (WP_221763259.1, 187 aa), ZMTM_RS09865 (WP_221765679.1, 200 aa), ZMTM_RS09890 (WP_221763695.1, 184 aa), ZMTM_RS10050 (WP_225907011.1, 191 aa)
- RpoN, DNA-directed RNA polymerase specialized sigma subunit, sigma54 homolog (COG1508): ZMTM_RS00925 (WP_221764489.1, 480 aa)
- RpoZ, DNA-directed RNA polymerase, subunit K/omega (COG1758): ZMTM_RS00275 (WP_221764377.1, 70 aa)
- FliA, DNA-directed RNA polymerase specialized sigma subunit (COG1191): ZMTM_RS08845 (WP_221763534.1, 244 aa)
Not found in this genome: RpoE (COG3343), RpoEps (COG5503), RpoF (COG1460), RPB5 (COG2012), RPB7 (COG1095), RPB9 (COG1594), RPB11 (COG1761), RPC10 (COG1996)
